A KEGG organism pathway
Organism: Alistipes indistinctus (Prokaryotes > Bacteria > Bacteroidota > Alistipes)
Genes are placed on KEGG's reference pathway by orthology. The organism may not use every step.

[Genes]
- AI2BBH_03130: 30S ribosomal protein S1 [K02945]
- AI2BBH_00280: hypothetical protein [K02967]
- rpsC (AI2BBH_06770): 30S ribosomal protein S3 [K02982]
- rpsD (AI2BBH_06580): 30S ribosomal protein S4 [K02986]
- rpsE (AI2BBH_06660): 30S ribosomal protein S5 [K02988]
- rpsF (AI2BBH_19600): 30S ribosomal protein S6 [K02990]
- rpsG (AI2BBH_06860): 30S ribosomal protein S7 [K02992]
- rpsH (AI2BBH_06690): 30S ribosomal protein S8 [K02994]
- rpsI (AI2BBH_00290): 30S ribosomal protein S9 [K02996]
- rpsJ (AI2BBH_06840): 30S ribosomal protein S10 [K02946]
- rpsK (AI2BBH_06590): 30S ribosomal protein S11 [K02948]
- rpsL (AI2BBH_06870): 30S ribosomal protein S12 [K02950]
- rpsM (AI2BBH_06600): 30S ribosomal protein S13 [K02952]
- rpsN (AI2BBH_06700): 30S ribosomal protein S14 [K02954]
- rpsO (AI2BBH_06010): 30S ribosomal protein S15 [K02956]
- AI2BBH_03230: hypothetical protein [K02959]
- rpsQ (AI2BBH_06740): 30S ribosomal protein S17 [K02961]
- rpsR (AI2BBH_19590): 30S ribosomal protein S18 [K02963]
- rpsS (AI2BBH_06790): 30S ribosomal protein S19 [K02965]
- rpsT (AI2BBH_09360): 30S ribosomal protein S20 [K02968]
- rpsU (AI2BBH_11980): 30S ribosomal protein S21 [K02970]
- rplA (AI2BBH_10940): 50S ribosomal protein L1 [K02863]
- rplB (AI2BBH_06800): 50S ribosomal protein L2 [K02886]
- rplC (AI2BBH_06830): 50S ribosomal protein L3 [K02906]
- rplD (AI2BBH_06820): 50S ribosomal protein L4 [K02926]
- rplE (AI2BBH_06710): 50S ribosomal protein L5 [K02931]
- rplF (AI2BBH_06680): 50S ribosomal protein L6 [K02933]
- rplL (AI2BBH_10920): 50S ribosomal protein L7/L12 [K02935]
- rplI (AI2BBH_19580): 50S ribosomal protein L9 [K02939]
- AI2BBH_10930: 50S ribosomal protein L10 [K02864]
- rplK (AI2BBH_10950): 50S ribosomal protein L11 [K02867]
- rplM (AI2BBH_00300): 50S ribosomal protein L13 [K02871]
- rplN (AI2BBH_06730): 50S ribosomal protein L14 [K02874]
- rplO (AI2BBH_06640): 50S ribosomal protein L15 [K02876]
- rplP (AI2BBH_06760): 50S ribosomal protein L16 [K02878]
- AI2BBH_06560: hypothetical protein [K02879]
- rplR (AI2BBH_06670): 50S ribosomal protein L18 [K02881]
- rplS (AI2BBH_12400): 50S ribosomal protein L19 [K02884]
- rplT (AI2BBH_17480): 50S ribosomal protein L20 [K02887]
- AI2BBH_02850: hypothetical protein [K02888]
- rplV (AI2BBH_06780): 50S ribosomal protein L22 [K02890]
- rplW (AI2BBH_06810): 50S ribosomal protein L23 [K02892]
- rplX (AI2BBH_06720): 50S ribosomal protein L24 [K02895]
- rplY (AI2BBH_12020): 50S ribosomal protein L25 [K02897]
- rpmA (AI2BBH_02860): 50S ribosomal protein L27 [K02899]
- rpmB (AI2BBH_02660): 50S ribosomal protein L28 [K02902]
- rpmC (AI2BBH_06750): 50S ribosomal protein L29 [K02904]
- rpmD (AI2BBH_06650): 50S ribosomal protein L30 [K02907]
- rpmE (AI2BBH_18190): 50S ribosomal protein L31 [K02909]
- rpmG (AI2BBH_02670): 50S ribosomal protein L33 [K02913]
- rpmH (AI2BBH_14910): 50S ribosomal protein L34 [K02914]
- rpmI (AI2BBH_17490): 50S ribosomal protein L35 [K02916]
- AI2BBH_r00010: 16S ribosomal RNA [K01977]
- AI2BBH_r00030: 5S ribosomal RNA [K01985]

This pathway is Ribosome - Alistipes indistinctus.
KEGG pathway ait03010
Class: Genetic Information Processing > Translation
